Cobalamine/B12 biosynthesis in Saccharobesus litoralis CCB-QB4

Genome GCF_003063625.1 (Gammaproteobacteria); 8 of 24 orthologous groups present.

- CysG, Uroporphyrinogen-III C-methyltransferase (COG0007; EC 2.1.1.107): C2869_RS18775 (WP_108604388.1, 280 aa), C2869_RS18955 (WP_108605129.1, 481 aa)
  uroporphyrinogen III + 2 S-adenosyl-L-methionine = precorrin-2 + 2 S-adenosyl-L-homocysteine + H(+)
- CobN, Cobalamin biosynthesis protein CobN, Mg-chelatase (COG1429; EC 6.6.1.2): C2869_RS04820 (WP_108601876.1, 1387 aa), C2869_RS04825 (WP_108601877.1, 1427 aa)
  hydrogenobyrinate a,c-diamide + Co(2+) + ATP + H2O = cob(II)yrinate a,c diamide + ADP + phosphate + 5 H(+)
- BtuR, ATP:corrinoid adenosyltransferase (COG2109; EC 2.5.1.17): C2869_RS01530 (WP_108601281.1, 213 aa)
  (1) 2 cob(II)alamin + reduced [electron-transfer flavoprotein] + 2 ATP = 2 adenosylcob(III)alamin + 2 triphosphate + oxidized [electron-transfer flavoprotein] + 3 H(+). (2) 2 cob(II)yrinate a,c diamide + reduced [electron-transfer flavoprotein] + 2 ATP = 2 adenosylcob(III)yrinate a,c-diamide + 2 triphosphate + oxidized [electron-transfer flavoprotein] + 3 H(+)
- CobQ, Cobyric acid synthase (COG1492; EC 6.3.5.10): C2869_RS01535 (WP_108604915.1, 496 aa)
  adenosylcob(III)yrinate a,c-diamide + 4 L-glutamine + 4 ATP + 4 H2O = adenosylcob(III)yrate + 4 L-glutamate + 4 ADP + 4 phosphate + 4 H(+)
- CbiB, Cobalamin biosynthesis protein CobD/CbiB (COG1270; EC 6.3.1.10): C2869_RS01480 (WP_108601273.1, 328 aa), C2869_RS19165 (WP_108604454.1, 323 aa)
  (1) (R)-1-aminopropan-2-yl phosphate + adenosylcob(III)yrate + ATP = adenosylcob(III)inamide phosphate + ADP + phosphate + H(+). (2) (R)-1-aminopropan-2-ol + adenosylcob(III)yrate + ATP = adenosylcob(III)inamide + ADP + phosphate + H(+)
- CobU, Adenosyl cobinamide kinase/adenosyl cobinamide phosphate guanylyltransferase (COG2087; EC 2.7.7.62;EC 2.7.1.156): C2869_RS01545 (WP_199915615.1, 194 aa)
  adenosylcob(III)inamide phosphate + GTP + H(+) = adenosylcob(III)inamide-GDP + diphosphate; (1) adenosylcob(III)inamide + GTP = adenosylcob(III)inamide phosphate + GDP + H(+). (2) adenosylcob(III)inamide + ATP = adenosylcob(III)inamide phosphate + ADP + H(+)
- CobS, Cobalamin synthase CobS (adenosylcobinamide-GDP ribazoletransferase) (COG0368; EC 2.7.8.26): C2869_RS01550 (WP_108601284.1, 281 aa)
  (1) alpha-ribazole + adenosylcob(III)inamide-GDP = adenosylcob(III)alamin + GMP + H(+). (2) alpha-ribazole 5'-phosphate + adenosylcob(III)inamide-GDP = adenosylcob(III)alamin 5'-phosphate + GMP + H(+)
- CobT, NaMN:DMB phosphoribosyltransferase (COG2038; EC 2.4.2.21): C2869_RS01555 (WP_228710734.1, 354 aa)
  5,6-dimethylbenzimidazole + nicotinate beta-D-ribonucleotide = alpha-ribazole 5'-phosphate + nicotinate + H(+)
Not found in this genome: CobF (COG2243), CobJ (COG1010), CobM (COG2875), CobK (COG2099), CobL (COG2241), CobL (COG2242), CobH (COG2082), CobB (COG1797), CobT2 (COG4547), PduO (COG2096), CobY (COG2266), CbiK (COG4822), SirB (COG2138), CbiG (COG2073), CbiD (COG1903), CbiZ (COG1865)
